Non-phosphorylated Entner-Doudoroff pathway in Terrihabitans soli IZ6

Genome GCF_014191545.1 (Alphaproteobacteria); 3 of 11 orthologous groups present.

- Gnl, Gluconolactonase (COG3386; EC 3.1.1.17): IZ6_RS03310 (WP_222876592.1, 239 aa), IZ6_RS16010 (WP_222876593.1, 91 aa)
  D-glucono-1,5-lactone + H2O = D-gluconate + H(+)
- Gad, Gluconate dehydratase (COG4948; EC 4.2.1.39): IZ6_RS01705 (WP_222876303.1, 369 aa), IZ6_RS01925 (WP_222876346.1, 364 aa), IZ6_RS06935 (WP_222877267.1, 364 aa), IZ6_RS10445 (WP_222874996.1, 327 aa)
  D-gluconate = 2-dehydro-3-deoxy-D-gluconate + H2O
- GckA, Glycerate 2-kinase (COG2379; EC 2.7.1.165): IZ6_RS01345 (WP_222876238.1, 430 aa)
  (R)-glycerate + ATP = (2R)-2-phosphoglycerate + ADP + H(+)
Not found in this genome: Gdh (COG1063), Gld (COG2303), GntK (COG3265), GntF (COG1070), CutA (COG1529), CutB (COG1319), CutC (COG2080), GarK (COG1929)
